N-acetylmuramate degradation in Salimicrobium halophilum

Class: Amino-sugar metabolism. Proteins placed by automatic annotation (unreviewed entries).

Member: N-acetylmuramic acid 6-phosphate etherase (EC 4.2.1.126). Genes: murQ (SAMN04490247_1652, A0A1G8T1K9)
  N-acetyl-D-muramate 6-phosphate + H2O = N-acetyl-D-glucosamine 6-phosphate + (R)-lactate [RHEA:26410]
